# Protein processing in endoplasmic reticulum - Anarhichas minor (spotted wolffish)
KEGG pathway amir04141
Organism: Anarhichas minor (spotted wolffish) (Eukaryotes > Animals > Fishes > other Teleostei)
Genes are placed on KEGG's reference pathway by orthology. The organism may not use every step.
Only part of this genome's gene assignments is listed here.
Class: Genetic Information Processing > Folding, sorting and degradation

## Interactions and regulation (reference wiring, genes placed by orthology)
  Key: -> activation, -| inhibition, => induced expression, =| repressed expression, --- binding, -+- dissociation, ..> indirect effect, -/- lost interaction, ... state change.
  sec13/sec31b --- sec23b group (sec23b, sec23a, sec24c, sec24a, sec24b, sec24d); sar1ab/sar1aa/sar1b
  ero1a -> p4hb group (p4hb, pdia4, pdia6, txndc5)
  bcap31 --- the complex of ssr1/ssr4 + sec61a1a group (sec61a1a, sec61b, sec61g, 142954811 [SEC61A])
  svip -| ubxn1/ubxn6/nsfl1c
  svip --- vcp/142948711 [VCP]
  ubxn1/ubxn6/nsfl1c --- vcp/142948711 [VCP]
  eif2ak3 -> eif2s1b (phosphorylation)
  wfs1b -| atf6
  ern1/ern2 -> traf2b/traf2a/142937363 [TRAF2]
  traf2b/traf2a/142937363 [TRAF2] -> map3k5
  map3k5 -> map2k7
  map2k7 -> mapk8a group (mapk8a, mapk10, mapk8b, mapk9)
  bcl2b -| 142945097 [BAX]

## Genes
  ost4 (142941567): dolichyl-diphosphooligosaccharide---protein glycosyltransferase subunit 4 [K00730]
  mogs (142949578): mannosyl-oligosaccharide glucosidase [K01228; EC 3.2.1.106]
  man1a1 (142941766): mannosyl-oligosaccharide alpha-1,2-mannosidase [K01230; EC 3.2.1.113]
  142965607: mannosyl-oligosaccharide alpha-1,2-mannosidase [K01230; EC 3.2.1.113]
  man1a2 (142970858): mannosyl-oligosaccharide alpha-1,2-mannosidase [K01230; EC 3.2.1.113]
  142945097: apoptosis regulator BAX [K02159]
  bcl2b (142956265): apoptosis regulator Bcl-2 [K02161]
  skp1 (142960573): S-phase kinase-associated protein 1 [K03094]
  142937363: TNF receptor-associated factor 2 [K03173; EC 2.3.2.27]
  traf2b (142945295): TNF receptor-associated factor 2 [K03173; EC 2.3.2.27]
  traf2a (142957581): TNF receptor-associated factor 2 [K03173; EC 2.3.2.27]
  eif2s1b (142941808): translation initiation factor 2 subunit 1 [K03237]
  142943570: heat shock 70kDa protein 1/6/8 [K03283]
  hspa1b (142949062): heat shock 70kDa protein 1/6/8 [K03283]
  hspa8b (142958903): heat shock 70kDa protein 1/6/8 [K03283]
  hspa8 (142960400): heat shock 70kDa protein 1/6/8 [K03283]
  hsc70 (142969583): heat shock 70kDa protein 1/6/8 [K03283]
  142937755: cullin 1 [K03347]
  rbx1 (142942545): E3 ubiquitin-protein ligase RBX1 [K03868; EC 2.3.2.32]
  map3k5 (142941675): mitogen-activated protein kinase kinase kinase 5 [K04426; EC 2.7.11.25]
  map2k7 (142948326): mitogen-activated protein kinase kinase 7 [K04431; EC 2.7.12.2]
  mapk8a (142932716): mitogen-activated protein kinase 8/9/10 (c-Jun N-terminal kinase) [K04440; EC 2.7.11.24]
  mapk10 (142946468): mitogen-activated protein kinase 8/9/10 (c-Jun N-terminal kinase) [K04440; EC 2.7.11.24]
  mapk8b (142951546): mitogen-activated protein kinase 8/9/10 (c-Jun N-terminal kinase) [K04440; EC 2.7.11.24]
  mapk9 (142962709): mitogen-activated protein kinase 8/9/10 (c-Jun N-terminal kinase) [K04440; EC 2.7.11.24]
  142964947: ubiquilin [K04523]
  ube2j2 (142954953): ubiquitin-conjugating enzyme E2 J2 [K04554; EC 2.3.2.23]
  ssr4 (142954372): translocon-associated protein subunit delta [K04571]
  ganabb (142962489): mannosyl-oligosaccharide alpha-1,3-glucosidase [K05546; EC 3.2.1.207]
  142931673: ubiquitin-conjugating enzyme E2 D [K06689; EC 2.3.2.23]
  ube2d1b (142951443): ubiquitin-conjugating enzyme E2 D [K06689; EC 2.3.2.23]
  ube2d2 (142963194): ubiquitin-conjugating enzyme E2 D [K06689; EC 2.3.2.23]
  ube2d4 (142964644): ubiquitin-conjugating enzyme E2 D [K06689; EC 2.3.2.23]
  142964687: ubiquitin-conjugating enzyme E2 D [K06689; EC 2.3.2.23]
  142967795: ubiquitin-conjugating enzyme E2 D [K06689; EC 2.3.2.23]
  sec61g (142937510): protein transport protein SEC61 subunit gamma and related proteins [K07342]
  mbtps2 (142937529): S2P endopeptidase [K07765; EC 3.4.24.85]
  sar1ab (142932818): GTP-binding protein SAR1 [K07953; EC 3.6.5.-]
  sar1aa (142951953): GTP-binding protein SAR1 [K07953; EC 3.6.5.-]
  sar1b (142960061): GTP-binding protein SAR1 [K07953; EC 3.6.5.-]
  pdia3 (142947733): protein disulfide-isomerase A3 [K08056; EC 5.3.4.1]
  calr (142946540): calreticulin [K08057]
  calr3b (142956357): calreticulin [K08057]
  mbtps1 (142938883): membrane-bound transcription factor site-1 protease [K08653; EC 3.4.21.112]
  ern1 (142944862): serine/threonine-protein kinase/endoribonuclease IRE1 [K08852; EC 2.7.11.1, 3.1.26.-]
  ern2 (142949718): serine/threonine-protein kinase/endoribonuclease IRE1 [K08852; EC 2.7.11.1, 3.1.26.-]
  eif2ak3 (142967804): eukaryotic translation initiation factor 2-alpha kinase 3 [K08860; EC 2.7.11.1]
  atf6 (142946480): cyclic AMP-dependent transcription factor ATF-6 alpha [K09054]
  sec61b (142969540): protein transport protein SEC61 subunit beta [K09481]
  hsp90b1 (142947620): heat shock protein 90kDa beta [K09487]
  hspa5 (142945718): endoplasmic reticulum chaperone BiP [K09490; EC 5.6.1.10]
  dnaja1 (142949548): DnaJ homolog subfamily A member 1 [K09502]
  dnaja2a (142933616): DnaJ homolog subfamily A member 2 [K09503]
  dnaja2b (142947433): DnaJ homolog subfamily A member 2 [K09503]
  dnajb1b (142948410): DnaJ homolog subfamily B member 1 [K09507]
  dnajb11 (142970458): DnaJ homolog subfamily B member 11 [K09517]
  dnajc3b (142950966): DnaJ homolog subfamily C member 3 [K09523]
  dnajc3a (142967649): DnaJ homolog subfamily C member 3 [K09523]
  142933387: DnaJ homolog subfamily C member 5 [K09525]
  dnajc5ga (142942195): DnaJ homolog subfamily C member 5 [K09525]
  dnajc5aa (142950052): DnaJ homolog subfamily C member 5 [K09525]
  dnajc5ab (142955588): DnaJ homolog subfamily C member 5 [K09525]
  dnajc10 (142969890): DnaJ homolog subfamily C member 10 [K09530; EC 1.8.4.-]
  sec63 (142941569): translocation protein SEC63 [K09540]
  bag1 (142956478): BCL2-associated athanogene 1 [K09555]
  bag2 (142932997): BCL2-associated athanogene 2 [K09556]
  142943591: STIP1 homology and U-box containing protein 1 [K09561; EC 2.3.2.27]
  stub1 (142951774): STIP1 homology and U-box containing protein 1 [K09561; EC 2.3.2.27]
  hspbp1 (142944985): hsp70-interacting protein [K09562]
  p4hb (142949496): protein disulfide-isomerase A1 [K09580; EC 5.3.4.1]
  pdia4 (142937567): protein disulfide-isomerase A4 [K09582; EC 5.3.4.1]
  pdia6 (142942077): protein disulfide-isomerase A6 [K09584; EC 5.3.4.1]
  lman2 (142964700): lectin, mannose-binding 2 [K10082]
  edem1 (142970314): ER degradation enhancer, mannosidase alpha-like 1 [K10084]
  edem2 (142960178): ER degradation enhancer, mannosidase alpha-like 2 [K10085]
  142935358: ER degradation enhancer, mannosidase alpha-like 3 [K10086]
  edem3 (142946440): ER degradation enhancer, mannosidase alpha-like 3 [K10086]
  142935334: ubiquitin-conjugating enzyme E2 G1 [K10575; EC 2.3.2.23]
  ube2g1a (142960020): ubiquitin-conjugating enzyme E2 G1 [K10575; EC 2.3.2.23]
  142964308: ubiquitin-conjugating enzyme E2 G1 [K10575; EC 2.3.2.23]
  ube4b (142952862): ubiquitin conjugation factor E4 B [K10597; EC 2.3.2.27]
  syvn1 (142962829): E3 ubiquitin-protein ligase synoviolin [K10601; EC 2.3.2.27]
  142969897: E3 ubiquitin-protein ligase AMFR [K10636; EC 2.3.2.36]
  rnf185 (142947249): E3 ubiquitin-protein ligase RNF5/185 [K10666; EC 2.3.2.27]
  rnf5 (142964961): E3 ubiquitin-protein ligase RNF5/185 [K10666; EC 2.3.2.27]
  rad23aa (142940061): UV excision repair protein RAD23 [K10839]
  ero1a (142934168): ERO1-like protein alpha [K10950; EC 1.8.4.-]
  142954811: protein transport protein SEC61 subunit alpha [K10956]
  sec61a1a (142970447): protein transport protein SEC61 subunit alpha [K10956]
  uggt2 (142967613): UDP-glucose:glycoprotein glucosyltransferase [K11718; EC 2.4.1.-]
  uggt1 (142968556): UDP-glucose:glycoprotein glucosyltransferase [K11718; EC 2.4.1.-]
  atxn3 (142967942): ataxin-3 [K11863; EC 3.4.22.-]
  sec62 (142956096): translocation protein SEC62 [K12275]
  rpn1 (142954725): dolichyl-diphosphooligosaccharide---protein glycosyltransferase subunit 1 (ribophorin I) [K12666]
  rpn2 (142955339): dolichyl-diphosphooligosaccharide---protein glycosyltransferase subunit 2 (ribophorin II) [K12667]
  dad1 (142956221): dolichyl-diphosphooligosaccharide---protein glycosyltransferase subunit DAD1/OST2 [K12668]
  ddost (142951405): dolichyl-diphosphooligosaccharide---protein glycosyltransferase subunit DDOST/WBP1 [K12670]
  ssr1 (142937540): translocon-associated protein subunit alpha [K13249]
  142948711: transitional endoplasmic reticulum ATPase [K13525]
  vcp (142957187): transitional endoplasmic reticulum ATPase [K13525]
  txndc5 (142937388): thioredoxin domain-containing protein 5 [K13984; EC 5.3.4.1]
  derl2 (142935275): Derlin-2/3 [K13989]
  sec13 (142941553): protein transport protein SEC13 [K14004]
  sec31b (142951961): protein transport protein SEC31 [K14005]
  sec23b (142948519): protein transport protein SEC23 [K14006]
  sec23a (142967780): protein transport protein SEC23 [K14006]
  sec24c (142952012): protein transport protein SEC24 [K14007]
  sec24a (142960066): protein transport protein SEC24 [K14007]
  sec24b (142964724): protein transport protein SEC24 [K14007]
  sec24d (142971742): protein transport protein SEC24 [K14007]
  erlec1 (142933268): endoplasmic reticulum lectin 1 [K14008]
  bcap31 (142932489): B-cell receptor-associated protein 31 [K14009]
  tram1 (142937649): translocating chain-associated membrane protein 1 [K14010]
  142958307: translocating chain-associated membrane protein 1 [K14010]
  ubxn6 (142946354): UBX domain-containing protein 6 [K14011]
  nsfl1c (142954358): UBX domain-containing protein 1 [K14012]
  svip (142947568): small VCP/p97-interacting protein [K14014]
  ufd1l (142957195): ubiquitin fusion degradation protein 1 [K14016]
  plaa (142971711): phospholipase A-2-activating protein [K14018]
  wfs1b (142962864): wolfamin [K14020]
  142941831: SEL1 protein [K14026]
  142948359: dolichyl-diphosphooligosaccharide---protein glycosyltransferase subunit MAGT1/TUSC3 [K19478]
  magt1 (142950185): dolichyl-diphosphooligosaccharide---protein glycosyltransferase subunit MAGT1/TUSC3 [K19478]
  ubxn1 (142963300): UBX domain-containing protein 1/4 [K24348]
  ostc (142971768): oligosaccharyltransferase complex subunit OSTC [K26501]
  tmem258 (142947539): transmembrane protein 258 [K26502]
  krtcap2 (142969510): dolichyl-diphosphooligosaccharide--protein glycosyltransferase subunit KCP2 [K28202]
